Organism: Porphyromonas gulae. Proteins placed by automatic annotation (unreviewed entries).

Sub-pathway: N-formimidoyl-L-glutamate from L-histidine
Step 1 of 3: histidine ammonia-lyase (EC 4.3.1.3). Genes: HR15_09895 (A0A099WVU0)
  L-histidine = trans-urocanate + NH4(+) [RHEA:21232]
Step 2 of 3: urocanate hydratase (EC 4.2.1.49). Genes: HR15_03665 (A0A0A2FNQ6)
  4-imidazolone-5-propanoate = trans-urocanate + H2O [RHEA:13101]
Step 3 of 3: imidazolonepropionase (EC 3.5.2.7). Genes: hutI (HR15_09875, A0A0A2FAK2)
  4-imidazolone-5-propanoate + H2O = N-formimidoyl-L-glutamate [RHEA:23660]

Not placed at a step:
Other members. Genes: HR15_09870 (A0A0A2F317)

Pathway: L-histidine degradation into L-glutamate (amino-acid degradation) in Porphyromonas gulae.
